Organism: Phaeobacter porticola. Proteins placed by automatic annotation (unreviewed entries).

Member: 6-carboxytetrahydropterin synthase (EC 4.1.2.50). Genes: queD (PhaeoP97_02794, A0A1L3I7Y6)
  7,8-dihydroneopterin 3'-triphosphate + H2O = 6-carboxy-5,6,7,8-tetrahydropterin + triphosphate + acetaldehyde + 2 H(+) [RHEA:27966]
Member: 7-carboxy-7-deazaguanine synthase (EC 4.3.99.3). Genes: queE (PhaeoP97_02793, A0A1L3I7T5)
  6-carboxy-5,6,7,8-tetrahydropterin + H(+) = 7-carboxy-7-carbaguanine + NH4(+) [RHEA:27974]
Member: 7-cyano-7-deazaguanine synthase (EC 6.3.4.20). Genes: queC (PhaeoP97_02795, A0A1L3I835)
  7-carboxy-7-carbaguanine + NH4(+) + 2 ATP = 7-cyano-7-carbaguanine + 2 AMP + 2 diphosphate + 2 H(+) [RHEA:27982]

Pathway: 7-cyano-7-deazaguanine biosynthesis (purine metabolism) in Phaeobacter porticola.
